MapMan bin: Protein biosynthesis > ribosome biogenesis > large ribosomal subunit (LSU) > LSU processome > pre-60S ribosomal subunit nuclear assembly > assembly factor (RID3)
Species: Digitaria exilis
Database: MapMan bin assignment (PLAZA 5.0)
Identifier: 17.1.2.2.1.13
Parent bin: Protein biosynthesis > ribosome biogenesis > large ribosomal subunit (LSU) > LSU processome > pre-60S ribosomal subunit nuclear assembly

Genes assigned to this bin (2):
- Dexi6A01G0010000
- Dexi6B01G0008910
